EMBL GEMs Desulfoluna spongiiphila AA1: Butanoate metabolism
Organism: Desulfoluna spongiiphila AA1
4 reactions and 4 genes.
The model file names no subsystems; reactions are grouped by the subsystem or pathway that their identifiers have in BiGG, VMH, KEGG or MetaCyc, so a group may be only a fragment of its pathway.

- 4-Hydroxybutanoyl-CoA -> H2O + Vinylacetyl-CoA in the cytosol. 4-hydroxybutanoyl-CoA dehydratase, encoded by WP_092212700.1.
- ATP + Butyrate (n-C4:0) -> ADP + Butanoyl phosphate in the cytosol. Butyrate kinase (EC 2.7.2.7), encoded by WP_092210852.1.
- Butanoyl-CoA + Phosphate <-> CoA + Butanoyl phosphate in the cytosol. Phosphate butyryltransferase (EC 2.3.1.19), encoded by WP_092210851.1.
- CO2 + H2O <-> H+ + Bicarbonate in the cytosol. HCO3 equilibration reaction (EC 4.2.1.1), encoded by WP_092208947.1 (can also be spontaneous).

Genes: WP_092212700.1, WP_092210852.1, WP_092208947.1, WP_092210851.1